Lipopolysaccharide biosynthesis - Oxalobacter formigenes
KEGG pathway ofo00540
Organism: Oxalobacter formigenes (Prokaryotes > Bacteria > Betaproteobacteria > Oxalobacter)
Derived from the reference map by orthology, which does not show that the pathway is active here.
Class: Metabolism > Glycan biosynthesis and metabolism

[KDO2-lipid A biosynthesis, Raetz pathway, LpxL-LpxM type (module M00060, partly present)]
1. UDP-N-acetyl-alpha-D-glucosamine => UDP-3-O-(3-hydroxytetradecanoyl)-N-acetylglucosamine. (3R)-3-Hydroxytetradecanoyl-[acyl-carrier protein] + UDP-N-acetyl-alpha-D-glucosamine <=> Acyl-carrier protein + UDP-3-O-(3-hydroxytetradecanoyl)-N-acetylglucosamine (R04567, EC 2.3.1.129). Catalysed by UDP-N-acetylglucosamine acyltransferase: lpxA (BRW83_1999).
2. UDP-3-O-(3-hydroxytetradecanoyl)-N-acetylglucosamine => UDP-3-O-(3-hydroxytetradecanoyl)-D-glucosamine. UDP-3-O-(3-hydroxytetradecanoyl)-N-acetylglucosamine + H2O <=> UDP-3-O-(3-hydroxytetradecanoyl)-D-glucosamine + Acetate (R04587, EC 3.5.1.108). Catalysed by UDP-3-O-[3-hydroxymyristoyl] N-acetylglucosamine deacetylase: lpxC (BRW83_0448).
3. UDP-3-O-(3-hydroxytetradecanoyl)-D-glucosamine => UDP-2,3-bis(3-hydroxytetradecanoyl)glucosamine. UDP-3-O-(3-hydroxytetradecanoyl)-D-glucosamine + (3R)-3-Hydroxytetradecanoyl-[acyl-carrier protein] <=> UDP-2,3-bis(3-hydroxytetradecanoyl)glucosamine + Acyl-carrier protein (R04550, EC 2.3.1.191). Catalysed by UDP-3-O-[3-hydroxymyristoyl] glucosamine N-acyltransferase: lpxD (BRW83_2001).
4. UDP-2,3-bis(3-hydroxytetradecanoyl)glucosamine => Lipid X. UDP-2,3-bis(3-hydroxytetradecanoyl)glucosamine + H2O <=> UMP + Lipid X (R04549, EC 3.6.1.54). Catalysed by UDP-2,3-diacylglucosamine hydrolase: lpxH (BRW83_2160).
5. UDP-2,3-bis(3-hydroxytetradecanoyl)glucosamine + Lipid X => Lipid A disaccharide. UDP-2,3-bis(3-hydroxytetradecanoyl)glucosamine + Lipid X <=> UDP + Lipid A disaccharide (R04606, EC 2.4.1.182). Catalysed by lipid-A-disaccharide synthase: lpxB (BRW83_1998).
6. Lipid A disaccharide => 2,3,2'3'-Tetrakis(3-hydroxytetradecanoyl)-D-glucosaminyl-1,6-beta-D-glucosamine 1,4'-bisphosphate. ATP + Lipid A disaccharide <=> ADP + 2,3,2'3'-Tetrakis(3-hydroxytetradecanoyl)-D-glucosaminyl-1,6-beta-D-glucosamine 1,4'-bisphosphate (R04657, EC 2.7.1.130). Catalysed by tetraacyldisaccharide 4'-kinase: lpxK (BRW83_0029).
7. 2,3,2'3'-Tetrakis(3-hydroxytetradecanoyl)-D-glucosaminyl-1,6-beta-D-glucosamine 1,4'-bisphosphate => 3-Deoxy-D-manno-octulosonyl-lipid IV(A). 2,3,2'3'-Tetrakis(3-hydroxytetradecanoyl)-D-glucosaminyl-1,6-beta-D-glucosamine 1,4'-bisphosphate + CMP-3-deoxy-D-manno-octulosonate <=> 3-Deoxy-D-manno-octulosonyl-lipid IV(A) + CMP (R04658, EC 2.4.99.12). Catalysed by 3-deoxy-D-manno-octulosonic-acid transferase: waaA (BRW83_0430).
8. 3-Deoxy-D-manno-octulosonyl-lipid IV(A) => KDO2-lipid IVA. 3-Deoxy-D-manno-octulosonyl-lipid IV(A) + CMP-3-deoxy-D-manno-octulosonate <=> KDO2-lipid IVA + CMP (R05074, EC 2.4.99.13). Catalysed by 3-deoxy-D-manno-octulosonic-acid transferase: waaA.
9. KDO2-lipid IVA => Lauroyl-KDO2-lipid IV(A). Dodecanoyl-[acyl-carrier protein] + KDO2-lipid IVA <=> Lauroyl-KDO2-lipid IV(A) + Acyl-carrier protein (R05146, EC 2.3.1.241). Catalysed by Kdo2-lipid IVA lauroyltransferase/acyltransferase: lpxL (BRW83_2218).
10. Lauroyl-KDO2-lipid IV(A) => KDO2-lipid A. Reaction R05075. No gene is listed for this step.

[Further reactions]
  1-Dephospho-KDO2-lipid A => 1-PEtN-KDO2-lipid A. Phosphatidylethanolamine + 1-Dephospho-KDO2-lipid A <=> Diacylglycerol + 1-PEtN-KDO2-lipid A (R12202, EC 2.7.8.43). Catalysed by lipid A ethanolaminephosphotransferase: eptA (BRW83_1876).
  Lipid IVB => Deacyl-lipid IVB. Lipid IVB + H2O <=> Deacyl-lipid IVB + (R)-3-Hydroxymyristic acid (R12198, EC 3.1.1.-). Catalysed by lipid A 3-O-deacylase: pagL (BRW83_0556).
  2,3,2'3'-Tetrakis(3-hydroxytetradecanoyl)-D-glucosaminyl-1,6-beta-D-glucosamine 1,4'-bisphosphate => Deacyl-lipid IVA. 2,3,2'3'-Tetrakis(3-hydroxytetradecanoyl)-D-glucosaminyl-1,6-beta-D-glucosamine 1,4'-bisphosphate + H2O <=> Deacyl-lipid IVA + (R)-3-Hydroxymyristic acid (R12199, EC 3.1.1.-). Catalysed by lipid A 3-O-deacylase: pagL.
  KDO2-lipid A => KDO2-lipid A 1-(2-aminoethyl diphosphate). Phosphatidylethanolamine + KDO2-lipid A <=> Diacylglycerol + KDO2-lipid A 1-(2-aminoethyl diphosphate) (R11555, EC 2.7.8.43). Catalysed by lipid A ethanolaminephosphotransferase: eptA.
  KDO2-lipid A 1-(2-aminoethyl diphosphate) => KDO2-lipid A 1,4'-bis(2-aminoethyl diphosphate). Phosphatidylethanolamine + KDO2-lipid A 1-(2-aminoethyl diphosphate) <=> Diacylglycerol + KDO2-lipid A 1,4'-bis(2-aminoethyl diphosphate) (R11557, EC 2.7.8.43). Catalysed by lipid A ethanolaminephosphotransferase: eptA.
  Octadecanoyl-[acyl-carrier protein] + H. pylori KDO2-lipid IVA <=> Stearoyl-KDO2-lipid IVA + Acyl-carrier protein (R12193, EC 2.3.1.-). Catalysed by Kdo2-lipid IVA lauroyltransferase/acyltransferase: lpxL.
  3-Deoxy-D-manno-octulosonyl-lipid IV(A) + CMP-3-deoxy-D-manno-octulosonate <=> Di[3-deoxy-D-manno-octulosonyl]-lipid IV(A) + CMP (R06285, EC 2.4.99.13). Catalysed by 3-deoxy-D-manno-octulosonic-acid transferase: waaA.

[Other genes on the map]
  rfaC (BRW83_0170): Lipopolysaccharide heptosyltransferase 1 [K02841; EC 2.4.99.23]
  rfaF (BRW83_2056): ADP-heptose--LPS heptosyltransferase 2 [K02843; EC 2.4.99.24]
